Organism: Kluyvera georgiana ATCC 51603. Proteins placed by automatic annotation (unreviewed entries).

Member: 6-carboxytetrahydropterin synthase (EC 4.1.2.50). Genes: M989_03292 (A0A1B7JQF8), M989_01075 (A0A1B7K5H4)
  7,8-dihydroneopterin 3'-triphosphate + H2O = 6-carboxy-5,6,7,8-tetrahydropterin + triphosphate + acetaldehyde + 2 H(+) [RHEA:27966]
Member: 7-carboxy-7-deazaguanine synthase (EC 4.3.99.3). Genes: queE (M989_01072, A0A1B7K5E4)
  6-carboxy-5,6,7,8-tetrahydropterin + H(+) = 7-carboxy-7-carbaguanine + NH4(+) [RHEA:27974]
Member: 7-cyano-7-deazaguanine synthase (EC 6.3.4.20). Genes: queC (M989_03833, A0A1B7JI52)
  7-carboxy-7-carbaguanine + NH4(+) + 2 ATP = 7-cyano-7-carbaguanine + 2 AMP + 2 diphosphate + 2 H(+) [RHEA:27982]

Pathway: 7-cyano-7-deazaguanine biosynthesis (purine metabolism) in Kluyvera georgiana ATCC 51603.
